L-cysteine biosynthesis in Luteibacter pinisoli

Class: Amino-acid biosynthesis. Proteins placed by automatic annotation (unreviewed entries).

Sub-pathway: L-cysteine from L-serine
Step 1 of 2. Genes: FIV34_08805 (A0A4Y5Z1U5)
  succinyl-CoA + L-serine = O-succinyl-L-serine + CoA [RHEA:52820]
Step 2 of 2: cysteine synthase (EC 2.5.1.47). Genes: cysK (FIV34_18540, A0A4Y5ZAB1)
  O-acetyl-L-serine + hydrogen sulfide = L-cysteine + acetate [RHEA:14829]
